MapMan bin: RNA processing > RNA modification > N6-threonylcarbamoylation > threonylcarbamoyl-AMP synthase (SUA5)
Species: Selaginella moellendorffii
Database: MapMan bin assignment (PLAZA 5.0)
Identifier: 16.5.2.1
Parent bin: RNA processing > RNA modification > N6-threonylcarbamoylation

Genes assigned to this bin (2):
- SMO137G0097
- SMO232G0060
